Organism: Lonicera japonica
Source: MapMan bin assignment (PLAZA 5.0)

Genes assigned to this bin (1):
- Lj3P984T38

MapMan bin: RNA biosynthesis > RNA polymerase II-dependent transcription > transcription co-activation > TFIId complex > component TAF8
Identifier: 15.3.4.2.6
Parent bin: RNA biosynthesis > RNA polymerase II-dependent transcription > transcription co-activation > TFIId complex
